wogonin metabolism

Organism: Oryza barthii
Source: ObarthiiCyc enzyme list, placed on PMN pathways by enzyme name (computationally predicted pathway/genome database)

Reactions in order:
1. UDP-α-D-glucuronate + wogonin => UDP + wogonin 7-O-β-D-glucuronate + H+ (EC 2.4.1.253; RXN-14060)
   enzyme: wogonin 7-O-glucuronosyltransferase, encoded by OBART07G15400
   follows step 2
2. wogonin 7-O-β-D-glucuronate + H2O => wogonin + D-glucopyranuronate (EC 3.2.1.167; RXN-14062)
   no enzyme is linked to this step in the database
3. wogonin + UDP-α-D-glucose => wogonin 7-O-β-D-glucoside + UDP + H+ (EC 2.4.1; RXN-14239)
   no enzyme is linked to this step in the database

Genes (1): OBART07G15400

Identifier: PWY-7213
Pathway class: Flavone Biosynthesis
Evidence in the reference record: computational

Summary (from the reference record of this pathway):
Scutellaria baicalensis (Baikal skullcap), a species of the Lamiacea family, belongs to the 50 most important medicinal herbs used in traditional Chinese medicine. Especially the roots of this plant are rich on flavones which are characteristic tracer compounds in Scutellaria plants. The flavone aglycones and glucuronide baicalin, baicalein (see baicalein metabolism), wogonin 7-O-β-D-glucuronate and wogonin are the most extensively studied flavones from Scutellaria and have shown interesting pharmacological properties [PMID 20708926]. Wogonin has been shown its antitumor properties by inducing apoptosis in malignant cells [PMID 23371323], inhibits the hydrogen peroxide induced vascular permeability which may have therapeutic potential for treating breast cancer [PMID 23246481], showed neuro-protective properties in human neural stem cells [PMID 23063682] and has been successfully tested as agent against ocular diseases [PMID 22928823]. The metabolism of wogonin comprises 7-O-glucurosylation [PMID 10724177], deglucuronidation, [PMID 8593473], [PMID 10858442] and 7-O-glucosylation [PMID 10872235] reactions. In contrary to baicalein the 8-methylated flavone wogonin is not an accepted substrate for cell wall peroxidases and therefore not involved in the detoxification of hydrogen peroxide (see baicalein degradation (hydrogen peroxide detoxification)).
